Pathway: Terpenoid backbone biosynthesis - Pendulispora rubella
KEGG pathway prue00900
Organism: Pendulispora rubella (Prokaryotes > Bacteria > Myxococcota > Pendulispora)
Projected from a reference pathway through KEGG orthologs, so not all of it need apply to this organism.
Class: Metabolism > Metabolism of terpenoids and polyketides

[C10-C20 isoprenoid biosynthesis, bacteria (module M00364, complete in this genome)]
1) Dimethylallyl diphosphate + Isopentenyl diphosphate => Geranyl diphosphate. Dimethylallyl diphosphate + Isopentenyl diphosphate <=> Diphosphate + Geranyl diphosphate (R01658, EC 2.5.1.1). Catalysed by geranylgeranyl diphosphate synthase, type I: LVJ94_01765, LVJ94_20030, LVJ94_20920, LVJ94_29315; geranylgeranyl diphosphate synthase, type II: LVJ94_01690.
2) Geranyl diphosphate + Isopentenyl diphosphate => trans,trans-Farnesyl diphosphate. Geranyl diphosphate + Isopentenyl diphosphate <=> Diphosphate + trans,trans-Farnesyl diphosphate (R02003, EC 2.5.1.10). Catalysed by geranylgeranyl diphosphate synthase, type I: LVJ94_01765, LVJ94_20030, LVJ94_20920, LVJ94_29315; geranylgeranyl diphosphate synthase, type II: LVJ94_01690.
3) trans,trans-Farnesyl diphosphate + Isopentenyl diphosphate => Geranylgeranyl diphosphate. trans,trans-Farnesyl diphosphate + Isopentenyl diphosphate <=> Diphosphate + Geranylgeranyl diphosphate (R02061, EC 2.5.1.29). Catalysed by geranylgeranyl diphosphate synthase, type I: LVJ94_01765, LVJ94_20030, LVJ94_20920, LVJ94_29315; geranylgeranyl diphosphate synthase, type II: LVJ94_01690.

[C5 isoprenoid biosynthesis, mevalonate pathway (module M00095, partly present)]
1) Acetyl-CoA <=> Acetoacetyl-CoA. 2 Acetyl-CoA <=> CoA + Acetoacetyl-CoA (R00238, EC 2.3.1.9). Catalysed by acetyl-CoA C-acetyltransferase: LVJ94_31360, LVJ94_46470.
2) Acetoacetyl-CoA + Acetyl-CoA => (S)-3-Hydroxy-3-methylglutaryl-CoA. (S)-3-Hydroxy-3-methylglutaryl-CoA + CoA <=> Acetyl-CoA + H2O + Acetoacetyl-CoA (R01978, EC 2.3.3.10). Catalysed by hydroxymethylglutaryl-CoA synthase: LVJ94_20005, LVJ94_29345.
3) (S)-3-Hydroxy-3-methylglutaryl-CoA => (R)-Mevalonate. Reaction R02082. No gene is listed for this step.
4) (R)-Mevalonate => (R)-5-Phosphomevalonate. ATP + (R)-Mevalonate <=> ADP + (R)-5-Phosphomevalonate (R02245, EC 2.7.1.36). Catalysed by mevalonate kinase: mvk (LVJ94_20015), mvk (LVJ94_20915).
5) (R)-5-Phosphomevalonate => (R)-5-Diphosphomevalonate. ATP + (R)-5-Phosphomevalonate <=> ADP + (R)-5-Diphosphomevalonate (R03245, EC 2.7.4.2). Catalysed by phosphomevalonate kinase: LVJ94_20035, LVJ94_20905.
6) (R)-5-Diphosphomevalonate => Isopentenyl diphosphate. ATP + (R)-5-Diphosphomevalonate <=> ADP + Orthophosphate + Isopentenyl diphosphate + CO2 (R01121, EC 4.1.1.33). Catalysed by diphosphomevalonate decarboxylase: mvaD (LVJ94_20000), mvaD (LVJ94_20910).
7) Isopentenyl diphosphate <=> Dimethylallyl diphosphate (R01123, EC 5.3.3.2). Catalysed by isopentenyl-diphosphate Delta-isomerase: fni (LVJ94_20010), fni (LVJ94_20925).

[C5 isoprenoid biosynthesis, mevalonate pathway, archaea (module M00849, partly present)]
1) Acetyl-CoA <=> Acetoacetyl-CoA. Reaction R00238 (LVJ94_31360, LVJ94_46470), as in step 1 of module M00095.
2) Acetoacetyl-CoA + Acetyl-CoA => (S)-3-Hydroxy-3-methylglutaryl-CoA. Reaction R01978 (LVJ94_20005, LVJ94_29345), as in step 2 of module M00095.
3) (S)-3-Hydroxy-3-methylglutaryl-CoA <=> (R)-Mevalonate. (R)-Mevalonate + CoA + 2 NAD+ <=> (S)-3-Hydroxy-3-methylglutaryl-CoA + 2 NADH + 2 H+ (R02081, EC 1.1.1.88). Catalysed by hydroxymethylglutaryl-CoA reductase: LVJ94_20020, LVJ94_20900, LVJ94_40325.
4) (R)-Mevalonate => (R)-5-Phosphomevalonate. Reaction R02245 (mvk), as in step 4 of module M00095.
5) (R)-5-Phosphomevalonate => trans-Anhydromevalonate 5-phosphate. Reaction R12894. No gene is listed for this step.
6) trans-Anhydromevalonate 5-phosphate => Isopentenyl phosphate. trans-Anhydromevalonate 5-phosphate <=> Isopentenyl phosphate + CO2 (R12895, EC 4.1.1.126). Catalysed by flavin prenyltransferase: LVJ94_36190.
7) From the product of step 3: (R)-Mevalonate => (R)-Mevalonate 3-phosphate. Reaction R10779. No gene is listed for this step.
8) (R)-Mevalonate 3-phosphate => (R)-Mevalonate 3,5-bisphosphate. Reaction R10780. No gene is listed for this step.
9) (R)-Mevalonate 3,5-bisphosphate => Isopentenyl phosphate. Reaction R10781. No gene is listed for this step.
10) Isopentenyl phosphate => Isopentenyl diphosphate. Reaction R10093. No gene is listed for this step.
11) Isopentenyl diphosphate <=> Dimethylallyl diphosphate. Reaction R01123 (fni), as in step 7 of module M00095.

[Further reactions]
- trans,trans-Farnesyl diphosphate => di-trans,poly-cis-Undecaprenyl diphosphate. trans,trans-Farnesyl diphosphate + 8 Isopentenyl diphosphate <=> di-trans,poly-cis-Undecaprenyl diphosphate + 8 Diphosphate (R06447, EC 2.5.1.31). Catalysed by undecaprenyl diphosphate synthase: uppS (LVJ94_40415).
- trans,trans-Farnesyl diphosphate => all-trans-Octaprenyl diphosphate. trans,trans-Farnesyl diphosphate + 5 Isopentenyl diphosphate <=> all-trans-Octaprenyl diphosphate + 5 Diphosphate (R09248, EC 2.5.1.90). Catalysed by octaprenyl-diphosphate synthase: LVJ94_18460.

[Modules complete in this genome]
- C10-C20 isoprenoid biosynthesis, bacteria (M00364)
- C10-C20 isoprenoid biosynthesis, archaea (M00365)
